Organism: Anopheles melas. Proteins placed by automatic annotation (unreviewed entries).

Sub-pathway: N-acetyl-alpha-D-glucosamine 1-phosphate from alpha-D-glucosamine 6-phosphate (route I)
Step 1 of 2: glucosamine-phosphate N-acetyltransferase (EC 2.3.1.4). Genes: AMEC007227 (A0A182TRX1)
  D-glucosamine 6-phosphate + acetyl-CoA = N-acetyl-D-glucosamine 6-phosphate + CoA + H(+) [RHEA:10292]
Step 2 of 2: phosphoacetylglucosamine mutase (EC 5.4.2.3). Genes: AMEC003332 (A0A182TJB0)
  N-acetyl-alpha-D-glucosamine 1-phosphate = N-acetyl-D-glucosamine 6-phosphate [RHEA:23804]

Sub-pathway: alpha-D-glucosamine 6-phosphate from D-fructose 6-phosphate
Step 1 of 1: glutamine--fructose-6-phosphate transaminase (isomerizing) (EC 2.6.1.16). Genes: AMEC003117 (A0A182TIW5), AMEC011410 (A0A182TZZ5)
  D-fructose 6-phosphate + L-glutamine = D-glucosamine 6-phosphate + L-glutamate [RHEA:13237]

Pathway: UDP-N-acetyl-alpha-D-glucosamine biosynthesis (nucleotide-sugar biosynthesis) in Anopheles melas.
